Gut microbiome atlas model msp_1262, a genome-scale metabolic model of unclassified Clostridiales 2 (metagenomic species pangenome msp_1262): subsystems with one or two reactions
The model file names no subsystems; reactions are grouped by the subsystem or pathway that their identifiers have in BiGG, VMH, KEGG or MetaCyc, so a group may be only a fragment of its pathway.

(aminomethyl)phosphonate degradation
1. Pyrophosphate phosphohydrolase (rxn00001), EC 3.6.1.1
   H2O + PPi => 2 Phosphate + 2 H+  (cytosol)

pyruvate fermentation to acetate and lactate I
1. pyruvate:NAD+ 2-oxidoreductase (CoA-acetylating) (rxn00154), EC 1.2.4.1, 1.8.1.4, 2.3.1.12, 1.2.1.51
   NAD + CoA + Pyruvate => NADH + CO2 + Acetyl-CoA  (cytosol)

superoxide radicals degradation
1. Superoxide:superoxide oxidoreductase (rxn00206), EC 1.15.1.1
   2 O2- => O2 + H2O2  (cytosol)

D-Alanine metabolism
1. L-Alanine racemase (rxn00283), EC 5.1.1.1
   L-Alanine <=> D-Alanine  (cytosol)
2. D-AlanineD-Alanine ligase (ADP-forming) (rxn00851), EC 6.3.2.4
   ATP + 2 D-Alanine => ADP + Phosphate + H+ + Ala-Ala  (cytosol)

Synthesis and degradation of ketone bodies
1. (S)-3-Hydroxy-3-methylglutaryl-CoA acetoacetate-lyase (rxn00991), EC 4.1.3.4
   HMG-CoA <=> Acetyl-CoA + Acetoacetate  (cytosol)
2. Succinyl-CoA:3-oxo-acid CoA-transferase (rxn00290), EC 2.8.3.5
   Succinyl-CoA + Acetoacetate <=> Succinate + Acetoacetyl-CoA  (cytosol)

S-methyl-5-thio-alpha-D-ribose 1-phosphate degradation II
1. O-Acetyl-L-homoserine acetate-lyase (adding methanethiol) (rxn00453), EC 2.5.1.49, 4.2.99.10
   MTTL + O-Acetyl-L-homoserine => Acetate + L-Methionine + H+  (cytosol)

Carbon fixation in photosynthetic organisms
1. D-Fructose 6-phosphate:D-glyceraldehyde-3-phosphate glycolaldehyde (rxn00785), EC 2.2.1.1
   D-fructose-6-phosphate + Glyceraldehyde3-phosphate <=> D-Xylulose5-phosphate + D-Erythrose4-phosphate  (cytosol)
2. Sedoheptulose 1,7-bisphosphate D-glyceraldehyde-3-phosphate-lyase (rxn01334), EC 4.1.2.13
   Sedoheptulose 1,7-bisphosphate <=> Glycerone-phosphate + D-Erythrose4-phosphate  (cytosol)

Biotin metabolism
1. Biotin:CoA ligase (AMP-forming) (rxn00792), EC 6.2.1.11, 6.3.4.9, 6.3.4.10, 6.3.4.11, 6.3.4.15
   PPi + Biotinyl-5-AMP => ATP + H+ + BIOT  (cytosol)
2. Biotinyl-5'-AMP:apo-[carboxylase] ligase (AMP-forming) (rxn06864), EC 6.3.4.9, 6.3.4.10, 6.3.4.11, 6.3.4.15
   Biotinyl-5-AMP + Apo-[carboxylase] => AMP + Holo-[carboxylase]  (cytosol)

Inositol phosphate metabolism
1. myo-Inositol 1-phosphate phosphahydrolase (rxn00881), EC 3.1.3.25
   H2O + Inositol 1-phosphate => Phosphate + H+ + L-Inositol  (cytosol)
2. myo-Inositol 4-phosphate phosphahydrolase (rxn00882), EC 3.1.3.25
   H2O + Inositol 4-phosphate => Phosphate + H+ + L-Inositol  (cytosol)

Toluene degradation
1. 4-hydroxybenzaldehyde:NAD+ oxidoreductase (rxn00957), EC 1.2.1.28, 1.2.1.64, 1.2.1.67
   H2O + NAD + p-Hydroxybenzaldehyde => NADH + 2 H+ + 4-Hydroxybenzoate  (cytosol)

succinoglycan biosynthesis
1. UDP galactose:undecaprenyl-phosphate galactose phosphotransferase (rxn01119), EC 2.7.8.6
   UDP-galactose + Undecaprenylphosphate <=> UMP + alpha-D-Galactosyl-diphosphoundecaprenol  (cytosol)

sedoheptulose bisphosphate bypass
1. ATP:Sedoheptulose 7-phosphate 1-phosphotransferase (rxn01343), EC 2.7.1.11
   ATP + Sedoheptulose7-phosphate => ADP + Sedoheptulose 1,7-bisphosphate  (cytosol)

L-lysine biosynthesis I
1. L-Aspartate-4-semialdehyde hydro-lyase (adding pyruvate and (rxn01644), EC 4.2.1.52
   Pyruvate + L-Aspartate4-semialdehyde => 2 H2O + H+ + Dihydrodipicolinate  (cytosol)

Histidine metabolism
1. L-Histidinol-phosphate phosphohydrolase (rxn02160), EC 3.1.3.15
   H2O + L-histidinol-phosphate => Phosphate + H+ + L-Histidinol  (cytosol)
2. Imidazole-glycerol-3-phosphate synthase (rxn03135), EC 2.4.2.-, 4.1.3.-, 4.3.2.10
   L-Glutamine + phosphoribulosylformimino-AICAR-phosphate => L-Glutamate + H+ + D-erythro-imidazol-glycerol-phosphate + AICAR  (cytosol)

methylglyoxal degradation VI
1. (R)-Propane-1,2-diol:NAD+ oxidoreductase (rxn02209), EC 1.1.1.77
   NADH + H+ + D-Lactaldehyde => NAD + (R)-1,2-Propanediol  (cytosol)

Caprolactam degradation
1. epsilon-Caprolactone lactonohydrolase (rxn02663), EC 3.1.1.17
   H2O + 2-Oxepanone => H+ + 6-Hydroxyhexanoate  (cytosol)

D-Arginine and D-ornithine metabolism
1. D-threo-2,4-diaminopentanoate:NADP+ oxidoreductase(phosphorylating) (rxn02931), EC 1.2.1.12, 1.4.1.12
   H2O + NADP + 2,4-Diaminopentanoate <=> NADPH + NH3 + H+ + 2-Amino-4-oxopentanoate  (cytosol)

Tyrosine metabolism
1. 3,4-Dihydroxyphenylethyleneglycol:NAD+ oxidoreductase (rxn03333), EC 1.1.1.1
   NADH + H+ + 3,4-Dihydroxymandelaldehyde => NAD + 3,4-Dihydroxyphenylethyleneglycol  (cytosol)

poly(ribitol phosphate) wall teichoic acid biosynthesis I (B. subtilis)
1. UDP-N-acetyl-D-mannosamine:N-acetyl-beta-D- (rxn03852), EC 2.4.1.187
   UDP-N-acetyl-D-mannosamine + Undecaprenyl diphospho N-acetyl-glucosamine <=> UDP + N-Acetyl-beta-D-mannosaminyl-1,4-N-acetyl-D- glucosaminyldiphosphoundecaprenol  (cytosol)

Butirosin and neomycin biosynthesis
1. FMNH2:NAD+ oxidoreductase (rxn03974), EC 1.5.1.29
   NADH + FMN + H+ => NAD + FMNH2  (cytosol)
2. FMNH2:NADP+ oxidoreductase (rxn03975), EC 1.5.1.29
   NADPH + FMN + H+ => NADP + FMNH2  (cytosol)

Polyketide sugar unit biosynthesis
1. rxn04285, EC 2.6.1.89
   2-Oxoglutarate + dTDP-3-amino-3,6-dideoxy-D-glucose => L-Glutamate + dTDP-3-oxo-6-deoxy-D-glucose  (cytosol)
2. rxn04288, EC 2.6.1.-
   2-Oxoglutarate + dTDP-3-amino-3,4,6-trideoxy-D-glucose => L-Glutamate + dTDP-3-oxo-4,6-dideoxy-D-glucose  (cytosol)

Phenylpropanoid biosynthesis
1. S-adenosyl-L-methionine:caffeoyl-CoA 3-O-methyltransferase (rxn04432), EC 2.1.1.104
   S-Adenosyl-L-methionine + 5-Hydroxyferuloyl-CoA <=> S-Adenosyl-homocysteine + H+ + Sinapoyl-CoA  (cytosol)

Biosynthesis of ansamycins
1. sedoheptulose-7-phosphate:D-glyceraldehyde-3-phosphate (rxn04443), EC 2.2.1.1
   ribose-5-phosphate + Aminofructose 6-phosphate => Sedoheptulose7-phosphate + Iminoerythrose 4-phosphate  (cytosol)

Biosynthesis of vancomycin group antibiotics
1. rxn04480
   H+ + Pyridoxamine phosphate + dTDP 1-ester with (6R)-5,6-dihydro-4-hydroxy-6-methyl-5-oxo-2H-pyran <=> Pyridoxal phosphate + dTDP-3-amino-2,3,6-trideoxy-D-threo-hexopyranos-4-ulose  (cytosol)

Naphthalene degradation
1. alcohol:NAD+ oxidoreductase (rxn04726), EC 1.1.1.1
   NADH + H+ + 1-Naphthaldehyde => NAD + 1-Naphthalenemethanol  (cytosol)
2. alcohol:NAD+ oxidoreductase (rxn04736), EC 1.1.1.1
   NADH + H+ + 2-Naphthaldehyde => NAD + (2-Naphthyl)methanol  (cytosol)

colanic acid building blocks biosynthesis
1. rxn04865, EC 1.1.1.271
   GDP-4-dehydro-D-rhamnose <=> GDP-4-keto-6-L-deoxygalactose  (cytosol)

tetrahydropteridine recycling
1. 5,6,7,8-tetrahydropteridine:NADH+ oxidoreductase (rxn05087), EC 1.5.1.34
   NAD + Tetrahydropteridine => NADH + H+ + Dihydropteridine  (cytosol)
2. 5,6,7,8-tetrahydropteridine:NADPH+ oxidoreductase (rxn05088), EC 1.5.1.34
   NADP + Tetrahydropteridine => NADPH + H+ + Dihydropteridine  (cytosol)

long-chain fatty acid activation
1. fatty-acid--CoA ligase (tetradecanoate) (rxn05736), EC 6.2.1.3
   ATP + CoA + H+ + Myristic acid => PPi + AMP + Myristoyl-CoA  (cytosol)

Ether lipid metabolism
1. Acetyl-CoA:1-alkyl-sn-glycero-3-phosphate 2-O-acetyltransferase (rxn06664), EC 2.3.1.51
   Acyl-CoA + 1-Alkyl-sn-glycero-3-phosphate => CoA + 2-Acyl-1-alkyl-sn-glycero-3-phosphate  (cytosol)

UREA CYCLE
1. rxn07456, EC 6.3.5.5
   2 ATP + NH3 + H2CO3 => 2 ADP + Phosphate + H+ + Carbamoylphosphate  (cytosol)

Ascorbate and aldarate metabolism
1. rxn07489, EC 3.1.3.-
   H2O + L-Galactose 1-phosphate => Phosphate + H+ + L-Galactose  (cytosol)

Biosynthesis of unsaturated fatty acids
1. rxn07573, EC 1.1.1.-
   NADPH + H+ + 3-Oxostearoyl-CoA => NADP + 3-Hydroxystearoyl-CoA  (cytosol)

enterobacterial common antigen biosynthesis
1. UDP-N-acetylglucosamine:undecaprenylphosphate N-acetylglucosamine -1-phosphate transferase (rxn08040), EC 2.7.8.33
   UDP-N-acetylglucosamine + Undecaprenylphosphate <=> UMP + Undecaprenyl diphospho N-acetyl-glucosamine  (cytosol)

superpathway of cytosolic glycolysis (plants), pyruvate dehydrogenase and TCA cycle
1. 2-Oxogluterate dehydrogenase (rxn08094), EC 1.2.4.2, 1.8.1.4, 2.3.1.61
   NAD + CoA + 2-Oxoglutarate => NADH + CO2 + Succinyl-CoA  (cytosol)

superpathway of fatty acid biosynthesis II (plant)
1. enoyl-[acyl-carrier-protein] reductase (NADH) (n-C16:0) (rxn08392), EC 1.3.1.9
   NADH + H+ + (2E)-Hexadecenoyl-[acp] => NAD + Palmitoyl-ACP  (cytosol)

palmitate biosynthesis I (animals and fungi)
1. enoyl-[acyl-carrier-protein] reductase (NADPH) (n-C16:0) (rxn08393), EC 1.3.1.10
   NADPH + H+ + (2E)-Hexadecenoyl-[acp] => NADP + Palmitoyl-ACP  (cytosol)

spermine and spermidine degradation I
1. Spermidine acetyltransferase (rxn09264), EC 2.3.1.57
   Acetyl-CoA + Spermidine => CoA + H+ + N1-Acetylspermidine  (cytosol)

superpathway of phospholipid biosynthesis I (bacteria)
1. stearoyl-glycerol-3-phosphate O-acyltransferase (rxn10204), EC 2.3.1.15
   Glycerol-3-phosphate + strcoa => CoA + 1-octadecanoyl-sn-glycerol 3-phosphate  (cytosol)

sulfide oxidation III (persulfide dioxygenase)
1. S-sulfanylglutathione:oxygen oxidoreductase (rxn14050), EC 1.13.11.18
   H2O + O2 + S-Sulfanylglutathione => GSH + Sulfite  (cytosol)

Chloroalkane and chloroalkene degradation
1. trans-3-Chloro-2-propene-1-ol:NAD+ oxidoreductase (rxn14054), EC 1.1.1.1
   NAD + trans-3-Chloro-2-propene-1-ol <=> NADH + H+ + 3-Chloroallyl aldehyde  (cytosol)
2. cis-3-Chloro-2-propene-1-ol:NAD+ oxidoreductase (rxn14089), EC 1.1.1.1
   NAD + cis-3-Chloro-2-propene-1-ol <=> NADH + H+ + cis-3-Chloroallyl aldehyde  (cytosol)

ketogluconate metabolism
1. 2-dehydro-L-idonate:NADP+ 5-oxidoreductase (rxn14063), EC 1.1.1.274
   NADP + L-Sorbosonate <=> NADPH + H+ + 2,5-diketo-D-gluconate  (cytosol)

Limonene and pinene degradation
1. 4-isopropenyl-7-methyloxepan-2-one lactonohydrolase (rxn14136), EC 3.1.1.83
   H2O + (4S,7R)-4-Isopropenyl-7-methyl-2-oxo-oxepanone => (3S)-6-Hydroxy-3-isopropenyl-heptanoate  (cytosol)

ATP biosynthesis
1. ATP synthase (four protons for one ATP) (periplasm) (rxn08173), EC 3.6.3.14, 7.1.2.2
   ADP [cytosol] + Phosphate [cytosol] + 4 H+ [extracellularC] => H2O [cytosol] + ATP [cytosol] + 3 H+ [cytosol]

L-leucine degradation I
1. 4-Methyl-2-oxopentanoate:NAD+ oxidoreductase (rxn01207_1), EC 1.2.1.25
   ADP + Phosphate + Isovaleryl-CoA => ATP + CoA + Isovaleric acid  (cytosol)